Pathway: Glutathione metabolism - Empedobacter stercoris
KEGG pathway este00480
Organism: Empedobacter stercoris (Prokaryotes > Bacteria > Bacteroidota > Empedobacter)
The steps and any description are KEGG's general ones. This genome's genes are matched to them by orthology.
Class: Metabolism > Metabolism of other amino acids

## Reactions
- gamma-L-Glutamyl-L-cysteine => Glutathione. ATP + gamma-L-Glutamyl-L-cysteine + Glycine <=> ADP + Orthophosphate + Glutathione (R00497, EC 6.3.2.3). Catalysed by glutathione synthase: gshB (HNV03_13310).
- Glutathione => Glutathione disulfide. Hydrogen peroxide + 2 Glutathione <=> Glutathione disulfide + 2 H2O (R00274, EC 1.11.1.9). Catalysed by glutathione peroxidase: HNV03_03150.
- Glutathione => Cys-Gly + L-Glutamate. Glutathione + H2O <=> Cys-Gly + L-Glutamate (R00494, EC 3.4.19.13). Catalysed by gamma-glutamyltranspeptidase / glutathione hydrolase: ggt (HNV03_10100).
- Cys-Gly => Glycine + L-Cysteine. Cys-Gly + H2O <=> L-Cysteine + Glycine (R00899, EC 3.4.11.2, 3.4.13.-). Catalysed by aminopeptidase N: HNV03_09645; dipeptidase D: HNV03_03360.
- Glutathione + L-Amino acid => (5-L-Glutamyl)-L-amino acid + Cys-Gly. Glutathione + L-Amino acid <=> Cys-Gly + (5-L-Glutamyl)-L-amino acid (R01262, EC 2.3.2.2). Catalysed by gamma-glutamyltranspeptidase / glutathione hydrolase: ggt.
- R-S-Glutathione => R-S-Cysteinylglycine + L-Glutamate. R-S-Glutathione + H2O <=> R-S-Cysteinylglycine + L-Glutamate (R03916, EC 2.3.2.2). Catalysed by gamma-glutamyltranspeptidase / glutathione hydrolase: ggt.
- R-S-Cysteinylglycine => S-Substituted L-cysteine + Glycine. R-S-Cysteinylglycine + H2O <=> S-Substituted L-cysteine + Glycine (R04951, EC 3.4.11.2, 3.4.13.-). Catalysed by aminopeptidase N: HNV03_09645; dipeptidase D: HNV03_03360.
- NADP+ => NADPH. Isocitrate + NADP+ <=> 2-Oxoglutarate + CO2 + NADPH + H+ (R00267, EC 1.1.1.42). Catalysed by isocitrate dehydrogenase: HNV03_10570.
